Cell wall organisation > pectin > rhamnogalacturonan I > modification and degradation > beta-galactosidase (BGAL)
Olea europaea, MapMan bin assignment (PLAZA 5.0)

Identifier: 21.3.2.2.3
Parent bin: Cell wall organisation > pectin > rhamnogalacturonan I > modification and degradation

Genes assigned to this bin (12):
- Oeu002507.1
- Oeu011886.1
- Oeu011897.4
- Oeu013101.1
- Oeu025027.2
- Oeu025528.1
- Oeu026746.1
- Oeu039846.1
- Oeu041612.3
- Oeu042652.1
- Oeu046225.1
- Oeu062249.1
